# Biosynthesis of various other secondary metabolites - Xenorhabdus sp. TH1
KEGG pathway xet00997
Organism: Xenorhabdus sp. TH1 (Prokaryotes > Bacteria > Enterobacteria > Xenorhabdus)
The steps and any description are KEGG's general ones. This genome's genes are matched to them by orthology.
Only part of this genome's gene assignments is listed here.
Class: Metabolism > Biosynthesis of other secondary metabolites

## Paerucumarin biosynthesis, tyrosine => paerucumarin (module M01068, partly present)
1) L-Tyrosine => (2S)-3-(4-Hydroxyphenyl)-2-isocyanopropanoate. L-Tyrosine + D-Ribulose 5-phosphate <=> (2S)-3-(4-Hydroxyphenyl)-2-isocyanopropanoate + Hydroxyacetone + Formaldehyde + Orthophosphate + H2O (R12150, EC 4.1.99.24). Catalysed by L-tyrosine isonitrile synthase: pvcA (WDV74_04420).
2) (2S)-3-(4-Hydroxyphenyl)-2-isocyanopropanoate => (2E)-3-(4-Hydroxyphenyl)-2-isocyanoprop-2-enoate. (2S)-3-(4-Hydroxyphenyl)-2-isocyanopropanoate + 2-Oxoglutarate + Oxygen <=> (2E)-3-(4-Hydroxyphenyl)-2-isocyanoprop-2-enoate + Succinate + CO2 + H2O (R12081, EC 1.14.20.9). Catalysed by L-tyrosine isonitrile desaturase/decarboxylase: pvcB (WDV74_04425).
3) (2E)-3-(4-Hydroxyphenyl)-2-isocyanoprop-2-enoate => Paerucumarin. Reaction R12884.
